Organism: Oryza alta
Source: MapMan bin assignment (PLAZA 5.0)

Genes assigned to this bin (3):
- GWHGAZTO014126
- GWHGAZTO042124
- GWHGAZTO089816

MapMan bin: Cell cycle organisation > DNA replication > telomere replication > telomere integrity maintenance complex > component TEN1
Identifier: 13.2.5.2.2
Parent bin: Cell cycle organisation > DNA replication > telomere replication > telomere integrity maintenance complex
